A KEGG organism pathway
Organism: Streptomyces nigrescens (Prokaryotes > Bacteria > Actinomycetota > Streptomyces)
Genes are placed on KEGG's reference pathway by orthology. The organism may not use every step.

## Reactions
* Succinate + Quinone => Fumarate + Hydroquinone. Quinone + Succinate <=> Hydroquinone + Fumarate (R02164, EC 1.3.5.1). Catalysed by succinate dehydrogenase flavoprotein subunit: sdhA_2 (HEK616_59570), HEK616_61590, sdhA_1 (HEK616_14550); succinate dehydrogenase iron-sulfur subunit: HEK616_59580, HEK616_61600, HEK616_14540; succinate dehydrogenase cytochrome b subunit: HEK616_61570, HEK616_14560; succinate dehydrogenase membrane anchor subunit: HEK616_61580.
* Ubiquinone + NADH + H+ => Ubiquinol + NAD+. Ubiquinone + NADH + H+ + 4 H+ <=> Ubiquinol + NAD+ + 4 H+ (R11945, EC 7.1.1.2). Catalysed by NADH-quinone oxidoreductase subunit A: nuoA (HEK616_73300), HEK616_73620; NADH-quinone oxidoreductase subunit B: nuoB1 (HEK616_73310), nuoB2 (HEK616_73630); NADH-quinone oxidoreductase subunit C: nuoC (HEK616_73320), HEK616_73640; NADH-quinone oxidoreductase subunit D: nuoD1 (HEK616_65760), nuoD2 (HEK616_73330); NADH-quinone oxidoreductase subunit E: HEK616_73340; NADH-quinone oxidoreductase subunit F: nuoF (HEK616_73350); NADH-quinone oxidoreductase subunit G: nuoG (HEK616_73360); NADH-quinone oxidoreductase subunit H: nuoH_1 (HEK616_73370), nuoH_2 (HEK616_73650); NADH-quinone oxidoreductase subunit I: nuoI1 (HEK616_73380), HEK616_73660; NADH-quinone oxidoreductase subunit J: HEK616_73390, HEK616_73670; NADH-quinone oxidoreductase subunit K: nuoK2 (HEK616_73400), nuoK1 (HEK616_73680); NADH-quinone oxidoreductase subunit L: nuoL (HEK616_73410), HEK616_73690; NADH-quinone oxidoreductase subunit M: HEK616_73420, HEK616_73700; NADH-quinone oxidoreductase subunit N: nuoN_1 (HEK616_73430), nuoN_2 (HEK616_73710).

## Other genes on the map
* HEK616_02640: oxidoreductase [K03885; EC 1.6.5.9]
* HEK616_72420: NADH dehydrogenase [K03885; EC 1.6.5.9]
* HEK616_76180: oxidoreductase [K03885; EC 1.6.5.9]
* HEK616_42470: hypothetical protein [K03885; EC 1.6.5.9]
* qcrA (HEK616_13510): cytochrome bc1 complex Rieske iron-sulfur subunit [K03890; EC 7.1.1.8]
* qcrB (HEK616_13520): cytochrome bc1 complex cytochrome b subunit [K03891; EC 7.1.1.8]
* HEK616_38080: menaquinol-cytochrome c reductase cytochrome b subunit [K03891; EC 7.1.1.8]
* HEK616_13500: cystathionine beta-lyase [K03889; EC 7.1.1.8]
* ctaB (HEK616_15720): protoheme IX farnesyltransferase [K02257; EC 2.5.1.141]
* ctaF (HEK616_13460): putative cytochrome c oxidase polypeptide 4 [K27109; EC 7.1.1.9]
* ctaE (HEK616_13490): putative cytochrome c oxidase subunit 3 [K02276; EC 7.1.1.9]
* ctaD1_1 (HEK616_11540): putative cytochrome c oxidase subunit 1-alpha [K02274; EC 7.1.1.9]
* ctaD1_4 (HEK616_78250): putative cytochrome c oxidase subunit 1-alpha [K02274; EC 7.1.1.9]
* ctaD1_2 (HEK616_13450): putative cytochrome c oxidase subunit 1-alpha [K02274; EC 7.1.1.9]
* ctaD1_3 (HEK616_30660): putative cytochrome c oxidase subunit 1-alpha [K02274; EC 7.1.1.9]
* ctaD2 (HEK616_38100): putative cytochrome c oxidase subunit 1-beta [K02274; EC 7.1.1.9]
* ctaC (HEK616_13440): putative cytochrome c oxidase subunit 2 [K02275; EC 7.1.1.9]
* HEK616_15750: cytochrome b561 [K02259; EC 1.17.99.9]
* HEK616_69020: cytochrome ubiquinol oxidase subunit I [K00425; EC 7.1.1.7]
* HEK616_22230: cytochrome ubiquinol oxidase subunit I [K00425; EC 7.1.1.7]
* HEK616_69010: cytochrome c oxidase assembly protein [K00426; EC 7.1.1.7]
* HEK616_22240: cytochrome D ubiquinol oxidase subunit II [K00426; EC 7.1.1.7]
* atpA (HEK616_57170): ATP synthase subunit alpha [K02111; EC 7.1.2.2, 7.2.2.1]
* atpD (HEK616_57150): ATP synthase subunit beta [K02112; EC 7.1.2.2, 7.2.2.1]
* atpG (HEK616_57160): ATP synthase gamma chain [K02115]
* atpH (HEK616_57180): ATP synthase subunit delta [K02113]
* atpC (HEK616_57140): ATP synthase epsilon chain [K02114]
* atpB (HEK616_57210): ATP synthase subunit a [K02108]
* atpF (HEK616_57190): ATP synthase subunit b [K02109]
* atpE (HEK616_57200): ATP synthase subunit c [K02110]
* ppa (HEK616_65940): inorganic pyrophosphatase [K01507; EC 3.6.1.1]
* ppk (HEK616_64220): polyphosphate kinase [K00937; EC 2.7.4.1]
* HEK616_78380: polyphosphate kinase 2 [K22468; EC 2.7.4.34]

The pathway described above: Oxidative phosphorylation - Streptomyces nigrescens
KEGG pathway snig00190
Class: Metabolism > Energy metabolism

## Modules complete in this genome
* NADH:quinone oxidoreductase, prokaryotes (M00144)
* Succinate dehydrogenase, prokaryotes (M00149)
* Cytochrome bc1 complex respiratory unit (M00151)
* Cytochrome c oxidase, prokaryotes (M00155)
* F-type ATPase, prokaryotes and chloroplasts (M00157)
